Exchange with the medium in the metabolic network seed_Seed190304_1 of Fusobacterium nucleatum subsp. nucleatum (strain ATCC 25586 / DSM 15643 / BCRC 10681 / CIP 101130 / JCM 8532 / KCTC 2640 / LMG 13131 / VPI 4355)

- (EX_cpd00067_e): H(+) [extracellular region] <=> H(+) [model boundary]
- (EX_cpd01171_e): galactitol [extracellular region] <=> galactitol [model boundary]
- (EX_cpd00053_e): L-glutamine [extracellular region] <=> L-glutamine [model boundary]
- (EX_cpd00100_e): glycerol [extracellular region] <=> glycerol [model boundary]
- (EX_cpd00033_e): glycine [extracellular region] <=> glycine [model boundary]
- (EX_cpd00531_e): Hg(2+) [extracellular region] <=> Hg(2+) [model boundary]
- (EX_cpd00322_e): L-isoleucine [extracellular region] <=> L-isoleucine [model boundary]
- (EX_cpd00205_e): K(+) [extracellular region] <=> K(+) [model boundary]
- (EX_cpd00637_e): D-methionine [extracellular region] <=> D-methionine [model boundary]
- (EX_cpd00060_e): L-methionine [extracellular region] <=> L-methionine [model boundary]
- (EX_cpd00254_e): Mg(2+) [extracellular region] <=> Mg(2+) [model boundary]
- (EX_cpd00030_e): Mn(2+) [extracellular region] <=> Mn(2+) [model boundary]
- glutaconyl-CoA decarboxylase (EX_cpd00971_e): Na(+) [extracellular region] <=> Na(+) [model boundary]. EC 7.2.4.5
- (EX_cpd00075_e): nitrite [extracellular region] <=> nitrite [model boundary]
- (EX_cpd00007_e): O2 [extracellular region] <=> O2 [model boundary]
- (EX_cpd00064_e): L-ornithine [extracellular region] <=> L-ornithine [model boundary]
- (EX_cpd00644_e): (R)-pantothenate [extracellular region] <=> (R)-pantothenate [model boundary]
- (EX_cpd00118_e): putrescine [extracellular region] <=> putrescine [model boundary]
- (EX_cpd00105_e): D-ribose [extracellular region] <=> D-ribose [model boundary]
- (EX_cpd00588_e): D-sorbitol [extracellular region] <=> D-sorbitol [model boundary]
- (EX_cpd00048_e): sulfate [extracellular region] <=> sulfate [model boundary]
- (EX_cpd00264_e): spermidine [extracellular region] <=> spermidine [model boundary]
- (EX_cpd00156_e): L-valine [extracellular region] <=> L-valine [model boundary]
- (EX_cpd00034_e): Zn(2+) [extracellular region] <=> Zn(2+) [model boundary]
- (BIOMASS_EXT/EX_cpd11416_c): biomass [cytoplasm] <=> biomass [model boundary]
- (EX_cpd11582_e): Ala L Thr L [extracellular region] <=> Ala L Thr L [model boundary]
- (EX_cpd11586_e): Ala L glu L [extracellular region] <=> Ala L glu L [model boundary]
- (EX_cpd11583_e): L-alanyl-L-leucine [extracellular region] <=> L-alanyl-L-leucine [model boundary]
- (EX_cpd11581_e): Gly asn L [extracellular region] <=> Gly asn L [model boundary]
- (EX_cpd11592_e): Gly glu L [extracellular region] <=> Gly glu L [model boundary]
- (EX_cpd11588_e): Gly pro L [extracellular region] <=> Gly pro L [model boundary]
- (EX_cpd11590_e): Met L ala L [extracellular region] <=> Met L ala L [model boundary]
- (EX_cpd11576_e): L methionine R oxide [extracellular region] <=> L methionine R oxide [model boundary]
- (EX_cpd00023_e): L-glutamate [extracellular region] <=> L-glutamate [model boundary]
- (EX_cpd00138_e): D-mannose [extracellular region] <=> D-mannose [model boundary]
- (EX_cpd01914_e): L-methionine S-oxide [extracellular region] <=> L-methionine S-oxide [model boundary]
- (EX_cpd00314_e): D-mannitol [extracellular region] <=> D-mannitol [model boundary]
- (EX_cpd00009_e): phosphate [extracellular region] <=> phosphate [model boundary]
- (EX_cpd00129_e): L-proline [extracellular region] <=> L-proline [model boundary]
- (EX_cpd00076_e): sucrose [extracellular region] <=> sucrose [model boundary]
- (EX_cpd00073_e): urea [extracellular region] <=> urea [model boundary]
- (EX_cpd00305_e): thiamine [extracellular region] <=> thiamine [model boundary]
- (EX_cpd00082_e): D-fructose [extracellular region] <=> D-fructose [model boundary]
- (EX_cpd04097_e): Pb(2+) [extracellular region] <=> Pb(2+) [model boundary]
- (EX_cpd11595_e): chromate [extracellular region] <=> chromate [model boundary]
- (EX_cpd01242_e): 2-deoxy-D-ribose [extracellular region] <=> 2-deoxy-D-ribose [model boundary]
- (EX_cpd00794_e): alpha,alpha-trehalose [extracellular region] <=> alpha,alpha-trehalose [model boundary]
- (EX_cpd00492_e): N-acetyl-D-mannosamine [extracellular region] <=> N-acetyl-D-mannosamine [model boundary]
- (EX_cpd00108_e): D-galactose [extracellular region] <=> D-galactose [model boundary]
- (EX_cpd00226_e): hypoxanthine [extracellular region] <=> hypoxanthine [model boundary]
- (EX_cpd04098_e): arsenite [extracellular region] <=> arsenite [model boundary]
- (EX_cpd00276_e): beta-D-glucosamine [extracellular region] <=> beta-D-glucosamine [model boundary]
- (EX_cpd00122_e): N-acetyl-D-glucosamine [extracellular region] <=> N-acetyl-D-glucosamine [model boundary]
- (EX_cpd00092_e): Uracil [extracellular region] <=> Uracil [model boundary]
- (EX_cpd00065_e): L-tryptophan [extracellular region] <=> L-tryptophan [model boundary]
- (EX_cpd00039_e): L-lysine [extracellular region] <=> L-lysine [model boundary]
- (EX_cpd00635_e): Cbl [extracellular region] <=> Cbl [model boundary]
- (EX_cpd00107_e): L-leucine [extracellular region] <=> L-leucine [model boundary]
- (EX_cpd03725_e): Fe(III)dicitrate [extracellular region] <=> Fe(III)dicitrate [model boundary]
- (EX_cpd00179_e): D-maltose [extracellular region] <=> D-maltose [model boundary]
- (EX_cpd00027_e): D-glucose [extracellular region] <=> D-glucose [model boundary]
- (EX_cpd11589_e): glycyl-L-aspartate [extracellular region] <=> glycyl-L-aspartate [model boundary]
- (EX_cpd11580_e): glycyl-L-glutamine [extracellular region] <=> glycyl-L-glutamine [model boundary]
- (EX_cpd11591_e): glycyl-L-methionine [extracellular region] <=> glycyl-L-methionine [model boundary]
- (EX_cpd00516_e): meso-2,6-diaminopimelate [extracellular region] <=> meso-2,6-diaminopimelate [model boundary]
- (EX_cpd00142_e): acetoacetate [extracellular region] <=> acetoacetate [model boundary]
- (EX_cpd00051_e): L-arginine [extracellular region] <=> L-arginine [model boundary]
- (EX_cpd01048_e): arsenate [extracellular region] <=> arsenate [model boundary]
- (EX_cpd00104_e): biotin [extracellular region] <=> biotin [model boundary]
- (EX_cpd00211_e): butanoate [extracellular region] <=> butanoate [model boundary]
- (EX_cpd00063_e): Ca(2+) [extracellular region] <=> Ca(2+) [model boundary]. EC 3.6.3.8
- (EX_cpd01012_e): Cd(2+) [extracellular region] <=> Cd(2+) [model boundary]
- (EX_cpd01017_e): L-cysteinylglycine [extracellular region] <=> L-cysteinylglycine [model boundary]
- (EX_cpd00137_e): citrate [extracellular region] <=> citrate [model boundary]
- (EX_cpd00099_e): chloride [extracellular region] <=> chloride [model boundary]
- (EX_cpd00011_e): CO2 [extracellular region] <=> CO2 [model boundary]
- (EX_cpd00149_e): Co(2+) [extracellular region] <=> Co(2+) [model boundary]
- (EX_cpd00058_e): Cu(2+) [extracellular region] <=> Cu(2+) [model boundary]
- (EX_cpd00162_e): ethanolamine [extracellular region] <=> ethanolamine [model boundary]
- (EX_cpd00001_e): H2O [extracellular region] <=> H2O [model boundary]
- (EX_cpd01080_e): octadecanoate [extracellular region] <=> octadecanoate [model boundary]
- (EX_cpd10515_e): Fe(2+) [extracellular region] <=> Fe(2+) [model boundary]
- (EX_cpd10516_e): Fe(3+) [extracellular region] <=> Fe(3+) [model boundary]
- (EX_cpd11585_e): L-alanylglycine [extracellular region] <=> L-alanylglycine [model boundary]
- (EX_cpd11593_e): L-alanyl-L-aspartate [extracellular region] <=> L-alanyl-L-aspartate [model boundary]
- (EX_cpd15605_e): Gly-Phe [extracellular region] <=> Gly-Phe [model boundary]
- (EX_cpd15603_e): Gly-Cys [extracellular region] <=> Gly-Cys [model boundary]
- (EX_cpd15606_e): Gly-Tyr [extracellular region] <=> Gly-Tyr [model boundary]
- (EX_cpd11587_e): L-alanyl-L-glutamine [extracellular region] <=> L-alanyl-L-glutamine [model boundary]
- (EX_cpd03424_e): Vitamin B12 [extracellular region] <=> Vitamin B12 [model boundary]
- (EX_cpd11584_e): L-alanyl-L-histidine [extracellular region] <=> L-alanyl-L-histidine [model boundary]
- (EX_cpd15604_e): glycyl-L-leucine [extracellular region] <=> glycyl-L-leucine [model boundary]
- (EX_cpd00423_e): Vitamin B12r [extracellular region] <=> Vitamin B12r [model boundary]
